pyrimidine nucleobases salvage I

Organism: Zea mays Oh43
Source: MaizeGDB_E2P2_Oh43 E2P2 pathway table (computationally predicted pathway/genome database)

Steps:
1. 5-phospho-α-D-ribose 1-diphosphate + uracil => diphosphate + UMP (EC 2.4.2.9; URACIL-PRIBOSYLTRANS-RXN)
   enzyme: uracil phosphoribosyltransferase, encoded by Zm00039ab009870, Zm00039ab036980, Zm00039ab102800, Zm00039ab106040, Zm00039ab214790, Zm00039ab233750, Zm00039ab295440, Zm00039ab421210

Genes (8): Zm00039ab009870, Zm00039ab036980, Zm00039ab102800, Zm00039ab106040, Zm00039ab214790, Zm00039ab233750, Zm00039ab295440, Zm00039ab421210

Identifier: PWY-7183
Synonyms: uracil salvage
Pathway class: Pyrimidine Nucleotide Salvage
Linked pathways: UMP -> UTP and CTP de novo biosynthesis
Evidence in the reference record: experimental

Summary (from the reference record of this pathway):
General Background The essential ribonucleoside triphosphates (UTP and CTP) can be synthesized either de novo (see superpathway of pyrimidine ribonucleotides de novo biosynthesis) or by utilizing free pyrimidine bases (uracil and cytosine) or their nucleosides (uridine and cytidine) by importing them from the environment. Both free bases and nucleosides can be imported into the cell by specialized transporters [PMID 8982282, 22616996, 22857534]. On the other hand, nucleotides (which are phosphorylated) can not be imported due to their negative charge, and thus can not be salvaged from the environment. Salvage is very important for many types of organisms and cells. Studies with the plant Arabidopsis thaliana showed that uracil salvage is necessary for early development [PMID 19563437] and that uridine salvage plays a crucial role in photoassimilate allocation and partioning [PMID 21828290]. The inability to salvage uracil caused a light-dependent dramatic pale-green to albino phenotype, dwarfism and the inability to produce viable progeny in loss-of-function mutants [PMID 19563437]. In mammals it is generally accepted that only the liver and kidney maintain de novo pyrimidine and purine synthesis, and supply other tissues and organs, including the brain, with pyrimidine nucleosides (mainly uridine) and purine nucleosides and bases for nucleotide synthesis [PMID 11782482, 15772079, 16769123]. Any of the pyrimidine bases and pyrimidine nucleosides can in theory serve as a total source of pyrimidine for ribonucleoside triphosphates biosynthesis (and subsequently for deoxyribonucleoside triphosphates synthesis). It is well documented that yeast prefer to salvage nucleobases, while animals prefer the salvage of nucleosides. About This Pathway The key enzyme in the salvage of the pyrimidine nucleobase uracil is uracil phosphoribosyltransferase (UPRT) (EC 2.4.2.9), which transfers a phosphoribosyl group from 5-phospho-α-D-ribose 1-diphosphate (PRPP) to uracil, generating UMP in a single step. The enzyme is found in archaea, bacteria, lower eukaryotes and plants [PMID 16660311, 216696, 2189783, 8856065, 11773618, 14658380]. This pathway was shown to be the major route for uracil salvage in potato tubers [PMID 12244448]. Mammals lack the enzyme, and thereby are unable to perform the one-step salvage of uracil [PMID 15685165] and are limited to recycling pyrimidine nucleosides via uridine kinases (see pyrimidine ribonucleosides salvage I). Some archaea, bacteria and lower eukaryotes that possess the enzyme cytosine deaminase (EC 3.5.4.1) are also able to salvage exogenously supplied cytosine by converting it to uracil (see pyrimidine nucleobases salvage II).
